Pathway: Biosynthesis of various plant secondary metabolites - Nonomuraea gerenzanensis
KEGG pathway ngn00999
Organism: Nonomuraea gerenzanensis (Prokaryotes > Bacteria > Actinomycetota > Nonomuraea)
Projected from a reference pathway through KEGG orthologs, so not all of it need apply to this organism.
Only part of this genome's gene assignments is listed here.
Class: Metabolism > Biosynthesis of other secondary metabolites

## Reactions
L-Methionine => S-Adenosyl-L-methionine. Orthophosphate + Diphosphate + S-Adenosyl-L-methionine <=> ATP + L-Methionine + H2O (R00177, EC 2.5.1.6). Catalysed by S-adenosylmethionine synthetase: metK (LCN96_18165).
cis-beta-D-Glucosyl-2-hydroxycinnamate => cis-2-Hydroxycinnamate. cis-beta-D-Glucosyl-2-hydroxycinnamate + H2O <=> cis-2-Hydroxycinnamate + D-Glucose (R04998, EC 3.2.1.21). Catalysed by beta-glucosidase: LCN96_17370, LCN96_42420; beta-glucosidase: LCN96_08525, LCN96_15845, LCN96_20255, LCN96_35645, LCN96_39655, LCN96_47405, LCN96_51685.
